Receptor: SLAMF8
Organism: Equus caballus

Ligands in cell-cell communication lists:
1. SLAMF8: listed by ConnectomeDB2025; inferred from the human pair; PMID 25799045